Glycosylphosphatidylinositol (GPI)-anchor biosynthesis - Megalobrama amblycephala (Wuchang bream)
KEGG pathway mamb00563
Organism: Megalobrama amblycephala (Wuchang bream) (Eukaryotes > Animals > Fishes > Cypriniformes)
The steps and any description are KEGG's general ones. This genome's genes are matched to them by orthology.
Class: Metabolism > Glycan biosynthesis and metabolism

## GPI-anchor remodeling (module M00983, complete in this genome)
Step 1: C22970 => C22971. C22970 + H2O <=> C22971 + Hexadecanoic acid (R13398, EC 3.-.-.-). Catalysed by GPI inositol-deacylase: pgap1 (125270425).
Step 2: C22971 => C22963. C22971 + H2O <=> C22963 + Ethanolamine phosphate (R13399, EC 3.1.-.-). Catalysed by ethanolamine phosphate phosphodiesterase: mppe1 (125258237).
Step 3: C22963 => C22964. C22963 + H2O <=> C22964 + Unsaturated fatty acid (R13394, EC 3.1.1.-). Catalysed by post-GPI attachment to proteins factor 3: pgap3 (125255349).
Step 4: C22964 => C22965. C22964 + Stearoyl-CoA <=> C22965 + CoA (R13396, EC 2.3.1.-). Catalysed by post-GPI attachment to proteins factor 2: pgap2 (125252359).

## GPI-anchor biosynthesis, core oligosaccharide (module M00065, partly present)
Step 1: 1-Phosphatidyl-D-myo-inositol => (GlcNAc)1 (Ino-P)1. UDP-N-acetyl-D-glucosamine + 1-Phosphatidyl-D-myo-inositol <=> UDP + G00143 (R05916, EC 2.4.1.198). Catalysed by phosphatidylinositol N-acetylglucosaminyltransferase subunit A: piga (125270326); phosphatidylinositol N-acetylglucosaminyltransferase subunit H: pigh (125277954); phosphatidylinositol N-acetylglucosaminyltransferase subunit C: pigc (125279091); phosphatidylinositol N-acetylglucosaminyltransferase subunit Q: pigq (125275564); phosphatidylinositol N-acetylglucosaminyltransferase subunit P: pigp (125262582); dolichol phosphate-mannose biosynthesis regulatory protein: dpm2 (125266822).
Step 2: (GlcNAc)1 (Ino-P)1 => (GlcN)1 (Ino-P)1. G00143 + H2O <=> G00144 + Acetate (R05917, EC 3.5.1.89). Catalysed by N-acetylglucosaminylphosphatidylinositol deacetylase: pigl (125267040).
Step 3: (GlcN)1 (Ino-P)1 => (GlcN)1 (Ino(acyl)-P)1. Reaction R05918. No gene is listed for this step.
Step 4: (GlcN)1 (Ino(acyl)-P)1 => (GlcN)1 (Ino(acyl)-P)1 (Man)1. Dolichyl phosphate D-mannose + G00145 <=> Dolichyl phosphate + G00146 (R05919, EC 2.4.1.-). Catalysed by GPI mannosyltransferase 1 subunit M: pigm (125253059); GPI mannosyltransferase 1 subunit X: pigx (125263187).
Step 5: (GlcN)1 (Ino(acyl)-P)1 (Man)1 <=> (GlcN)1 (Ino(acyl)-P)1 (Man)2. G00146 + Dolichyl phosphate D-mannose <=> G13128 + Dolichyl phosphate (R12350, EC 2.4.1.-). Catalysed by GPI mannosyltransferase 2: pigv (125243244).
Step 6: (GlcN)1 (Ino(acyl)-P)1 (Man)2 <=> (GlcN)1 (Ino(acyl)-P)1 (Man)2 (EtN)1 (P)1. G13128 + Phosphatidylethanolamine <=> G00148 + 1,2-Diacyl-sn-glycerol (R12351, EC 2.7.-.-). Catalysed by GPI ethanolamine phosphate transferase 1: pign (125257609).
Step 7: (GlcN)1 (Ino(acyl)-P)1 (Man)2 (EtN)1 (P)1 => (GlcN)1 (Ino(acyl)-P)1 (Man)3 (EtN)1 (P)1. Dolichyl phosphate D-mannose + G00148 <=> Dolichyl phosphate + G00149 (R05922, EC 2.4.1.-). Catalysed by GPI mannosyltransferase 3: pigb (125253687).
Step 8: (GlcN)1 (Ino(acyl)-P)1 (Man)3 (EtN)1 (P)1 => (GlcN)1 (Ino(acyl)-P)1 (Man)3 (EtN)2 (P)2. Phosphatidylethanolamine + G00149 <=> 1,2-Diacyl-sn-glycerol + G13044 (R08107, EC 2.7.-.-). Catalysed by GPI ethanolamine phosphate transferase 2/3 subunit F: pigf (125254951); GPI ethanolamine phosphate transferase 3 subunit O: pigo (125256950).
Step 9: (GlcN)1 (Ino(acyl)-P)1 (Man)3 (EtN)2 (P)2 => (GlcN)1 (Ino(acyl)-P)1 (Man)3 (EtN)3 (P)3. Phosphatidylethanolamine + G13044 <=> 1,2-Diacyl-sn-glycerol + G13152 (R12702, EC 2.7.-.-). Catalysed by GPI ethanolamine phosphate transferase 2/3 subunit F: pigf; ethanolamine phosphate transferase 2 subunit G: pigg (125266890).

## Further reactions
* (GlcN)1 (Ino(acyl)-P)1 (Man)4 (EtN)1 (P)1 + Phosphatidylethanolamine => (GlcN)1 (Ino(acyl)-P)1 (Man)4 (EtN)2 (P)2. Phosphatidylethanolamine + G00140 <=> 1,2-Diacyl-sn-glycerol + G00141 (R05923, EC 2.7.-.-). Catalysed by GPI ethanolamine phosphate transferase 2/3 subunit F: pigf; GPI ethanolamine phosphate transferase 3 subunit O: pigo.
* (GlcN)1 (Ino(acyl)-P)1 (Man)4 (EtN)2 (P)2 + Phosphatidylethanolamine => (GlcN)1 (Ino(acyl)-P)1 (Man)4 (EtN)3 (P)3. Phosphatidylethanolamine + G00141 <=> 1,2-Diacyl-sn-glycerol + G00151 (R05924, EC 2.7.-.-). Catalysed by GPI ethanolamine phosphate transferase 2/3 subunit F: pigf; ethanolamine phosphate transferase 2 subunit G: pigg.
* C22972 => Hexadecanoic acid + C22966. C22972 + H2O <=> C22966 + Hexadecanoic acid (R12687, EC 3.-.-.-). Catalysed by GPI inositol-deacylase: pgap1.
* C22966 => C22967. C22966 + H2O <=> C22967 + Unsaturated fatty acid (R13395, EC 3.1.1.-). Catalysed by post-GPI attachment to proteins factor 3: pgap3.
* (GlcN)1 (Man)3 (EtN)2 (P)2 (protein)1 (Ino-P)1 => (GalNAc)1 (GlcN)1 (Man)3 (EtN)2 (P)2 (protein)1 (Ino-P)1. UDP-N-acetyl-D-galactosamine + G13046 <=> UDP + G13350 (R13390). Catalysed by post-GPI attachment to proteins factor 4: pgap4 (125256173).
* (GalNAc)1 (GlcN)1 (Man)3 (EtN)2 (P)2 (protein)1 (Ino-P)1 => (Gal)1 (GalNAc)1 (GlcN)1 (Man)3 (EtN)2 (P)2 (protein)1 (Ino-P)1. UDP-D-galactose + G13350 <=> UDP + G13351 (R13391, EC 2.4.1.62). Catalysed by ganglioside galactosyltransferase: b3galt4 (125280481).

## Other genes on the map
* gpaa1 (125251053): GPI-anchor transamidase subunit GAA1 [K05289]
* pigk (125250864): GPI-anchor transamidase subunit K [K05290]
* pigs (125253393): GPI-anchor transamidase subunit S [K05291]
* pigt (125259961): GPI-anchor transamidase subunit T [K05292]
* pigu (125273578): GPI-anchor transamidase subunit U [K05293]

## Modules complete in this genome
* GPI-anchor remodeling (M00983)
